Organism: Leptospira ellinghausenii. Proteins placed by automatic annotation (unreviewed entries).

Member: glucose-6-phosphate isomerase (EC 5.3.1.9). Genes: pgi (LPTSP2_26550, A0A2P2DFG5)
  alpha-D-glucose 6-phosphate = beta-D-fructose 6-phosphate [RHEA:11816]
Member: triose-phosphate isomerase (EC 5.3.1.1). Genes: tpiA (LPTSP2_05470, A0A2P2D9L9)
  D-glyceraldehyde 3-phosphate = dihydroxyacetone phosphate [RHEA:18585]
Member: phosphoenolpyruvate carboxykinase (ATP) (EC 4.1.1.49). Genes: pckA (LPTSP2_31910, A0A2P2DGZ5)
  oxaloacetate + ATP = phosphoenolpyruvate + ADP + CO2 [RHEA:18617]

Pathway: gluconeogenesis (carbohydrate biosynthesis) in Leptospira ellinghausenii.
